Protein modification > phosphorylation > protein aspartate phosphatase superfamily > FCP phosphatase families > subcluster H/CPL3-4 phosphatase
Aquilegia oxysepala, MapMan bin assignment (PLAZA 5.0)

Identifier: 18.4.26.1.6
Parent bin: Protein modification > phosphorylation > protein aspartate phosphatase superfamily > FCP phosphatase families

Genes assigned to this bin (7):
Aqoxy1G01869, Aqoxy2G02497, Aqoxy2G02665, Aqoxy3G01872, Aqoxy5G03182, Aqoxy7G02852, Aqoxy7G03438
